Lipopolysaccharide biosynthesis in Pedobacter soli

Class: Bacterial outer membrane biogenesis. Proteins placed by automatic annotation (unreviewed entries).

Member: 3-deoxy-8-phosphooctulonate synthase (EC 2.5.1.55). Genes: SAMN04488024_101192 (A0A1G6ILK6)
  D-arabinose 5-phosphate + phosphoenolpyruvate + H2O = 3-deoxy-alpha-D-manno-2-octulosonate-8-phosphate + phosphate [RHEA:14053]
